A KEGG organism pathway
Organism: Scylla paramamosain (green mud crab) (Eukaryotes > Animals > other Arthropods > Crustaceans)
Derived from the reference map by orthology, which does not show that the pathway is active here.
Only part of this genome's gene assignments is listed here.

## Reaction sequence 1 (genes listed for only part of it)
1. Palmitoyl-CoA => 3-Dehydrosphinganine. Reaction R01281.
2. 3-Dehydrosphinganine => Sphinganine. Sphinganine + NADP+ <=> 3-Dehydrosphinganine + NADPH + H+ (R02978, EC 1.1.1.102). Catalysed by 3-dehydrosphinganine reductase: Kdsr (135115345).
3. Sphinganine => Dihydroceramide. Reaction R06517.
4. Dihydroceramide => N-Acylsphingosine. Dihydroceramide + 2 Ferrocytochrome b5 + Oxygen + 2 H+ <=> N-Acylsphingosine + 2 Ferricytochrome b5 + 2 H2O (R06519, EC 1.14.19.17). Catalysed by sphingolipid 4-desaturase/C4-monooxygenase: ifc (135109838).
5. N-Acylsphingosine => Sphingosine. N-Acylsphingosine + H2O <=> Fatty acid + Sphingosine (R01494, EC 3.5.1.23). Catalysed by alkaline ceramidase: bwa (135095561); neutral ceramidase: CDase (135102652).

## Further reactions
  Sphingosine => Sphingosine 1-phosphate. Sphingosine + ATP <=> Sphingosine 1-phosphate + ADP (R01926, EC 2.7.1.91). Catalysed by sphingosine kinase: 135111609.
  Dihydroceramide => Sphinganine. Dihydroceramide + H2O <=> Fatty acid + Sphinganine (R06518, EC 3.5.1.23). Catalysed by neutral ceramidase: CDase.
  Sphinganine => Sphinganine 1-phosphate. ATP + Sphinganine <=> ADP + Sphinganine 1-phosphate (R02976, EC 2.7.1.91). Catalysed by sphingosine kinase: 135111609.
  Sphinganine 1-phosphate => Sphinganine. Sphinganine 1-phosphate + H2O <=> Sphinganine + Orthophosphate (R06520, EC 3.1.3.4). Catalysed by phospholipid phosphatase: 135109644; sphingosine-1-phosphate phosphatase 1: 135093101.
  Phytoceramide => Phytosphingosine. Phytoceramide + H2O <=> Fatty acid + Phytosphingosine (R06528, EC 3.5.1.23). Catalysed by neutral ceramidase: CDase.
  N-Acylsphingosine => Ceramide 1-phosphate. ATP + N-Acylsphingosine <=> ADP + Ceramide 1-phosphate (R01495, EC 2.7.1.138). Catalysed by ceramide kinase: 135103378.
  Ceramide 1-phosphate => N-Acylsphingosine. Ceramide 1-phosphate + H2O <=> N-Acylsphingosine + Orthophosphate (R06522, EC 3.1.3.4). Catalysed by phospholipid phosphatase: 135109644; sphingosine-1-phosphate phosphatase 1: 135093101.
  Sphingomyelin => N-Acylsphingosine. Sphingomyelin + H2O <=> N-Acylsphingosine + Choline phosphate (R02541, EC 3.1.4.12). Catalysed by sphingomyelin phosphodiesterase 2: nSMase (135115357); sphingomyelin phosphodiesterase 3: 135096501; sphingomyelin phosphodiesterase 4: 135090039.
  N-Acylsphingosine <=> Sphingomyelin. N-Acylsphingosine + Phosphatidylcholine <=> Sphingomyelin + 1,2-Diacyl-sn-glycerol (R08969, EC 2.7.8.27). Catalysed by sphingomyelin synthase / ceramide phosphoethanolamine synthase / phosphatidylethanolamine phospholipase C: 135102654.
  N-Acylsphingosine => Ceramide phosphoethanolamine. Phosphatidylethanolamine + N-Acylsphingosine <=> Ceramide phosphoethanolamine + 1,2-Diacyl-sn-glycerol (R13541, EC 2.7.8.48). Catalysed by sphingomyelin synthase / ceramide phosphoethanolamine synthase / phosphatidylethanolamine phospholipase C: 135102654; ceramide phosphoethanolamine synthase / phosphatidylethanolamine phospholipase C: 135105921.
  Sulfatide => Galactosylceramide. Sulfatide + H2O <=> Galactosylceramide + Sulfate (R04856, EC 3.1.6.8). Catalysed by arylsulfatase A: 135109873.
  Glucosylceramide => N-Acylsphingosine. Glucosylceramide + H2O <=> D-Glucose + N-Acylsphingosine (R01498, EC 3.2.1.45). Catalysed by non-lysosomal glucosylceramidase: 135111145.
  Lactosylceramide sulfate => Lactosylceramide. Lactosylceramide sulfate + H2O <=> Lactosylceramide + Sulfate (R12961, EC 3.1.6.8). Catalysed by arylsulfatase A: 135109873.
  Sphingosine 1-phosphate => Sphingosine. Sphingosine 1-phosphate + H2O <=> Sphingosine + Orthophosphate (R06521, EC 3.1.3.4). Catalysed by phospholipid phosphatase: 135109644; sphingosine-1-phosphate phosphatase 1: 135093101.
  D-Glucosylsphingosine => Sphingosine. D-Glucosylsphingosine + H2O <=> D-Glucose + Sphingosine (R13178, EC 3.2.1.45). Catalysed by non-lysosomal glucosylceramidase: 135111145.

## Other genes on the map
  Sap-r (135093543): saposin [K12382]
  135110502: ganglioside GM2 activator [K12383]

The pathway described above: Sphingolipid metabolism - Scylla paramamosain (green mud crab)
KEGG pathway sprm00600
Class: Metabolism > Lipid metabolism

## Modules complete in this genome
  Sphingosine biosynthesis (M00099)
  Ceramide biosynthesis (M00094)
